RNA polymerase - Arthrobacter zhangbolii
KEGG pathway azh03020
Organism: Arthrobacter zhangbolii (Prokaryotes > Bacteria > Actinomycetota > Arthrobacter)
Genes are placed on KEGG's reference pathway by orthology. The organism may not use every step.
Only part of this genome's gene assignments is listed here.
Class: Genetic Information Processing > Transcription

[Genes]
MUK71_12590: DNA-directed RNA polymerase subunit alpha [K03040; EC 2.7.7.6]
rpoB (MUK71_12830): DNA-directed RNA polymerase subunit beta [K03043; EC 2.7.7.6]
rpoZ (MUK71_09280): DNA-directed RNA polymerase subunit omega [K03060; EC 2.7.7.6]
